Organism: Mus musculus (translated from human by orthology)
Evidence: text mining, prediction, high-throughput screens or automatic expansion of pathway diagrams; not curated as such by hand

Text-mined or predicted regulation:
1. Transcription factors without a cited paper, each regulates transcription of [this gene product]: Cebpa, Ctcf, E2f1, E2f4, Egr1, Fos, Foxa1, Gata3, Hnf4a, Mitf, Sox2, Stat1, Tal1, Tfap2c, Tp53 [PAZAR, DoRothEA confidence D]; Gata6, Gtf2b, Hif1a, Mafb, Ncoa3, Nme2, Pax8, Pdx1, Pou2f1, Prdm1, Sox11, Terf1, Terf2 [ReMap, DoRothEA confidence D]

Target: Tmem117
Identifier: Q8BH18
Protein name: Transmembrane protein 117